# Glycerolipid metabolism - Bicyclus anynana (squinting bush brown)
KEGG pathway bany00561
Organism: Bicyclus anynana (squinting bush brown) (Eukaryotes > Animals > Insects > Lepidoptera)
The steps and any description are KEGG's general ones. This genome's genes are matched to them by orthology.
Class: Metabolism > Lipid metabolism

Triacylglycerol biosynthesis (module M00089, complete in this genome):
1) sn-Glycerol 3-phosphate => 1-Acyl-sn-glycerol 3-phosphate. sn-Glycerol 3-phosphate + Acyl-CoA <=> 1-Acyl-sn-glycerol 3-phosphate + CoA (R00851, EC 2.3.1.15). Catalysed by glycerol-3-phosphate O-acyltransferase 1/2: mino (112045396); glycerol-3-phosphate O-acyltransferase 3/4: Gpat4 (112055958).
2) 1-Acyl-sn-glycerol 3-phosphate => Phosphatidate. Phosphatidate + CoA <=> 1-Acyl-sn-glycerol 3-phosphate + Acyl-CoA (R02241, EC 2.3.1.51). Catalysed by lysophosphatidate acyltransferase: 112046599, 112046600, 112046608, 112046610, Agpat1 (112056456); lysocardiolipin and lysophospholipid acyltransferase: 112057937; lysophospholipid acyltransferase 1/2: oys (112052073); lysophosphatidic acid acyltransferase / lysophosphatidylinositol acyltransferase: 112046009.
3) Phosphatidate => 1,2-Diacyl-sn-glycerol. Phosphatidate + H2O <=> 1,2-Diacyl-sn-glycerol + Orthophosphate (R02239, EC 3.1.3.4). Catalysed by phospholipid phosphatase: 112047669, 112047678, 112047679, 112052776, 112052781, 112052782; phosphatidate phosphatase LPIN: Lpin (112051380); diacylglycerol diphosphate phosphatase / phosphatidate phosphatase: 112045721.
4) 1,2-Diacyl-sn-glycerol => Triacylglycerol. Triacylglycerol + CoA <=> 1,2-Diacyl-sn-glycerol + Acyl-CoA (R02251, EC 2.3.1.20). Catalysed by diacylglycerol O-acyltransferase 1: mdy (112054296).

Acylglycerol degradation (module M00098, complete in this genome):
1) Triacylglycerol => 1,2-Diacyl-sn-glycerol. Triacylglycerol + H2O <=> 1,2-Diacyl-sn-glycerol + Fatty acid (R02250, EC 3.1.1.3). Catalysed by pancreatic triacylglycerol lipase: 112043711, 112044629, 112058464; pancreatic lipase-related protein 1: 112052918.
2) 1,2-Diacyl-sn-glycerol => 1-Acylglycerol. 1,2-Diacyl-sn-glycerol + H2O <=> 1-Acylglycerol + Fatty acid (R02687, EC 3.1.1.3). Catalysed by pancreatic triacylglycerol lipase: 112043711, 112044629, 112058464; pancreatic lipase-related protein 1: 112052918.
3) 1-Acylglycerol => Glycerol. 1-Acylglycerol + H2O <=> Glycerol + Fatty acid (R01351, EC 3.1.1.23). Catalysed by abhydrolase domain-containing protein 16A: 112046280.

Further reactions:
Glycerol => sn-Glycerol 3-phosphate. ATP + Glycerol <=> ADP + sn-Glycerol 3-phosphate (R00847, EC 2.7.1.30). Catalysed by glycerol kinase: Gk1 (112049128), Gk-2 (112052562), Gk2 (112055023).
1-Acylglycerol => 1-Acyl-sn-glycerol 3-phosphate. ATP + 1-Acylglycerol <=> ADP + 1-Acyl-sn-glycerol 3-phosphate (R02757, EC 2.7.1.94). Catalysed by acylglycerol kinase: Mulk (112043034).
1-Acylglycerol => 1,2-Diacyl-sn-glycerol. Acyl-CoA + 1-Acylglycerol <=> CoA + 1,2-Diacyl-sn-glycerol (R03755, EC 2.3.1.22). Catalysed by 2-acylglycerol O-acyltransferase 2: 112055050.
1,2-Diacyl-sn-glycerol => Phosphatidate. ATP + 1,2-Diacyl-sn-glycerol <=> ADP + Phosphatidate (R02240, EC 2.7.1.107). Catalysed by diacylglycerol kinase (ATP): 112043204, rdgA (112049207), Dgkepsilon (112052070), 112053212, Dgk (112055769).
1-Acylglycerol => 1,2-Diacyl-sn-glycerol. 2,3-Dehydroacyl-CoA + 1-Acylglycerol <=> CoA + 1,2-Diacyl-sn-glycerol (R03756, EC 2.3.1.22). Catalysed by 2-acylglycerol O-acyltransferase 2: 112055050.
Glycerol <=> D-Glyceraldehyde. Glycerol + NAD+ <=> D-Glyceraldehyde + NADH + H+ (R01036, EC 1.1.1.21). Catalysed by aldehyde reductase: 112057205.
D-Glyceraldehyde <=> D-Glycerate. D-Glyceraldehyde + NAD+ + H2O <=> D-Glycerate + NADH + H+ (R01752, EC 1.2.1.3). Catalysed by aldehyde dehydrogenase (NAD+): 112044500, 112044510, 112044526, Aldh (112046366); aldehyde dehydrogenase family 7 member A1: Aldh7A1 (112052143).
D-Glycerate => 2-Phospho-D-glycerate. D-Glycerate + ATP <=> 2-Phospho-D-glycerate + ADP (R08572, EC 2.7.1.165). Catalysed by glycerate 2-kinase: 112053995.
Glycerol <=> D-Glyceraldehyde. Glycerol + NADP+ <=> D-Glyceraldehyde + NADPH + H+ (R01041, EC 1.1.1.2, 1.1.1.21). Catalysed by alcohol dehydrogenase (NADP+): 112047202, 112047213, 112056017; aldehyde reductase: 112057205.

Modules complete in this genome:
Acylglycerol degradation (M00098)
Triacylglycerol biosynthesis (M00089)
